UDP-alpha-D-glucuronate biosynthesis in Prochlorococcus marinus subsp. marinus str. CCMP1375

Class: Nucleotide-sugar biosynthesis. Proteins placed by automatic annotation (unreviewed entries).

Sub-pathway: UDP-alpha-D-glucuronate from UDP-alpha-D-glucose
Step 1 of 1: UDP-glucose 6-dehydrogenase (EC 1.1.1.22). Genes: ugd (Pro_1312, Q7VAZ1)
  UDP-alpha-D-glucose + 2 NAD(+) + H2O = UDP-alpha-D-glucuronate + 2 NADH + 3 H(+) [RHEA:23596]
